Galactose metabolism in Nannospalax galili

Class: Carbohydrate metabolism. Proteins placed by automatic annotation (unreviewed entries).

Member: aldose 1-epimerase (EC 5.1.3.3). Genes: Galm (A0A8C6R6F9)
  alpha-D-glucose = beta-D-glucose [RHEA:10264]
  alpha-D-galactose = beta-D-galactose [RHEA:28675]
Member: UDP-glucose--hexose-1-phosphate uridylyltransferase (EC 2.7.7.12). Genes: Galt (A0A8C6WA53)
  alpha-D-galactose 1-phosphate + UDP-alpha-D-glucose = alpha-D-glucose 1-phosphate + UDP-alpha-D-galactose [RHEA:13989]
Member: UDP-glucose 4-epimerase (EC 5.1.3.2); UDP-N-acetylglucosamine 4-epimerase (EC 5.1.3.7). Genes: Gale (A0A8C6RB57)
  UDP-alpha-D-glucose = UDP-alpha-D-galactose [RHEA:22168]
  UDP-N-acetyl-alpha-D-glucosamine = UDP-N-acetyl-alpha-D-galactosamine [RHEA:20517]
